Organism: Candidatus Photodesmus katoptron Akat1. Proteins placed by automatic annotation (unreviewed entries).

Sub-pathway: 7,8-dihydroneopterin triphosphate from GTP
Step 1 of 1: GTP cyclohydrolase I (EC 3.5.4.16). Genes: folE (O1U_0057, S3EHE1)
  GTP + H2O = 7,8-dihydroneopterin 3'-triphosphate + formate + H(+) [RHEA:17473]

Pathway: 7,8-dihydroneopterin triphosphate biosynthesis (cofactor biosynthesis) in Candidatus Photodesmus katoptron Akat1.
